Lysosome - Scyliorhinus torazame (cloudy catshark)
KEGG pathway stoz04142
Organism: Scyliorhinus torazame (cloudy catshark) (Eukaryotes > Animals > other Vertebrates > Cartilaginous fishes)
The steps and any description are KEGG's general ones. This genome's genes are matched to them by orthology.
Only part of this genome's gene assignments is listed here.
Class: Cellular Processes > Transport and catabolism

Genes:
- arsa (140387909): arylsulfatase A [K01134; EC 3.1.6.8]
- ctsla (140429558): cathepsin L [K01365; EC 3.4.22.15]
- atp6v1h (140385530): V-type H+-transporting ATPase subunit H [K02144]
- atp6v1ab (140391500): V-type H+-transporting ATPase subunit A [K02145; EC 7.1.2.2]
- 140410310: V-type H+-transporting ATPase subunit A [K02145; EC 7.1.2.2]
- atp6v0d1 (140430706): V-type H+-transporting ATPase subunit d [K02146]
- 140393227: V-type proton ATPase subunit B, brain isoform [K02147]
- atp6v1c1a (140385190): V-type H+-transporting ATPase subunit C [K02148]
- atp6v1d (140396528): V-type H+-transporting ATPase subunit D [K02149]
- 140396577: V-type H+-transporting ATPase subunit E [K02150]
- atp6v1f (140387923): V-type H+-transporting ATPase subunit F [K02151]
- atp6v0e2 (140393307): V-type H+-transporting ATPase subunit e [K02153]
- atp6v0e1 (140426859): V-type H+-transporting ATPase subunit e [K02153]
- atp6v0b (140426240): V-type H+-transporting ATPase 21kDa proteolipid subunit [K03661]
- lamtor3 (140408287): ragulator complex protein LAMTOR3 [K04370]
- 140386967: clathrin heavy chain [K04646]
- cltcl1 (140389123): clathrin heavy chain [K04646]
- mtor (140392811): serine/threonine-protein kinase mTOR [K07203; EC 2.7.11.1]
- rptor (140395624): regulatory associated protein of mTOR [K07204]
- rab7a (140388621): Ras-related protein Rab-7A [K07897; EC 3.6.5.2]
- mlst8 (140394162): target of rapamycin complex subunit LST8 [K08266]
- vamp7 (140421021): vesicle-associated membrane protein 7 [K08515]
- ctsz (140428272): cathepsin X [K08568; EC 3.4.18.1]
- ap2a1 (140404034): AP-2 complex subunit alpha [K11824]
- 140430945: AP-2 complex subunit alpha [K11824]
- ap2b1 (140386671): AP-2 complex subunit beta-1 [K11825]
- 140389541: AP-2 complex subunit mu-1 [K11826]
- ap2s1 (140402378): AP-2 complex subunit sigma-1 [K11827]
- 140387403: ceroid-lipofuscinosis neuronal protein 6 [K12359]
- ap1g1 (140430552): AP-1 complex subunit gamma-1 [K12391]
- ap1b1 (140402921): AP-1 complex subunit beta-1 [K12392]
- ap1s1 (140404707): AP-1 complex subunit sigma 1/2 [K12394]
- 140428217: AP-1 complex subunit sigma 1/2 [K12394]
- ap3d1 (140395075): AP-3 complex subunit delta [K12396]
- ap4s1 (140399098): AP-4 complex subunit sigma-1 [K12403]
- rraga (140421014): Ras-related GTP-binding protein A/B [K16185]
- rragca (140417821): Ras-related GTP-binding protein C/D [K16186]
- 140392740: vacuolar protein sorting-associated protein 29 [K18467]
- vps29 (140407798): vacuolar protein sorting-associated protein 29 [K18467]
- vps35 (140430591): vacuolar protein sorting-associated protein 35 [K18468]
- litaf (140394024): lipopolysaccharide-induced tumor necrosis factor-alpha factor [K19363]
- osbpl2b (140428527): oxysterol-binding protein-related protein 1/2 [K20174]
- vps11 (140398110): vacuolar protein sorting-associated protein 11 [K20179]
- vps18 (140398463): vacuolar protein sorting-associated protein 18 [K20181]
- vps33a (140408324): vacuolar protein sorting-associated protein 33A [K20182]
- vps39 (140398263): Vam6/Vps39-like protein vacuolar protein sorting-associated protein 39 [K20183]
- vps41 (140385269): vacuolar protein sorting-associated protein 41 [K20184]
- 140411641: biogenesis of lysosome-related organelles complex 1 subunit 1 [K20185]
- deptor (140385330): DEP domain-containing mTOR-interacting protein [K20402]
- 140428422: DEP domain-containing mTOR-interacting protein [K20402]
- borcs7 (140393290): BLOC-1 related complex subunit 7 [K20821]
- fig4a (140411028): phosphatidylinositol 3,5-bisphosphate 5-phosphatase [K22913; EC 3.1.3.-]
- rogdi (140394453): protein rogdi [K24628]
- wdr7 (140409162): rabconnectin-3b [K24738]
